One subsystem of 2740516.4 (emmamglass/ProbioticsAndWomensHealth), a genome-scale metabolic model of Pseudomonas ceruminis: 14 reactions and 14 genes.
The model file names no subsystems; reactions are grouped by the subsystem or pathway that their identifiers have in BiGG, VMH, KEGG or MetaCyc, so a group may be only a fragment of its pathway.
Identifiers like gau:GAU_1241 are KEGG genes, often of other species, which seem to stand in for this genome's matching genes.

1. 1,3,4,6-Tetrachloro-1,4-cyclohexadiene chlorohydrolase, EC 3.8.1.5
   1,3,4,6-Tetrachloro-1,4-cyclohexadiene + H2O <=> H+ + Cl- + 2,4,5-Trichloro-2,5-cyclohexadiene-1-ol  (cytosol)
   Genes: gau:GAU_1241 or dia:Dtpsy_1592

2. LINB2-RXN, EC 3.8.1.5
   2,4,5-Trichloro-2,5-cyclohexadiene-1-ol + H2O <=> Cl- + 2,5-Dichloro-2,5-cyclohexadiene-1,4-diol + H+  (cytosol)
   Genes: gau:GAU_1241 or dia:Dtpsy_1592

3. beta-hexachlorocyclohexane halidohydrolase, EC 3.8.1.5
   beta-BHC + H2O <=> beta-2,3,4,5,6-Pentachlorocyclohexanol + H+ + Cl-  (cytosol)
   Genes: gau:GAU_1241 or dia:Dtpsy_1592

4. beta-2,3,4,5,6-Pentachlorocyclohexanol halidohydrolase, EC 3.8.1.5
   H2O + beta-2,3,4,5,6-Pentachlorocyclohexanol <=> beta-2,3,5,6-Tetrachloro-1,4-cyclohexanediol + H+ + Cl-  (cytosol)
   Genes: gau:GAU_1241 or dia:Dtpsy_1592

5. rxn03691, EC 5.5.1.1
   3-Chloro-cis,cis-muconate + H+ <=> Protoanemonin + CO2 + Cl-  (cytosol)
   Genes: pmot:X970_14940 or ppw:PputW619_2705

6. Chloroacetic acid halidohydrolase, EC 3.8.1.2, 3.8.1.3
   H2O + Chloroacetic acid <=> H+ + Cl- + Glycolate  (cytosol)
   Genes: bfz:BAU07_06620 or mms:mma_0898

7. Protoanemonin lactonohydrolase, EC 3.1.1.45
   Protoanemonin + H2O <=> cis-Acetylacrylate + H+  (cytosol)
   Genes: nvn:NVIE_024180 or xba:C7S18_18470 or llu:AKJ09_01258 or srub:C2R22_03425 or hyr:BSY239_2371

8. 4-carboxymethylenebut-2-en-4-olide lactonohydrolase, EC 3.1.1.45
   trans-4-Carboxymethylenebut-2-en-4-olide + H2O <=> Maleylacetate + H+  (cytosol)
   Genes: nvn:NVIE_024180 or xba:C7S18_18470 or llu:AKJ09_01258 or srub:C2R22_03425 or hyr:BSY239_2371

9. 4-Carboxymethylenebut-2-en-4-olide lactonohydrolase, EC 3.1.1.45
   4-Carboxymethylenebut-2-en-4-olide + H2O <=> H+ + Maleylacetate  (cytosol)
   Genes: nvn:NVIE_024180 or xba:C7S18_18470 or llu:AKJ09_01258 or srub:C2R22_03425 or hyr:BSY239_2371

10. 4-carboxymethylenebut-2-en-4-olide lactonohydrolase, EC 3.1.1.45
   2,5-Dichloro-carboxymethylenebut-2-en-4-olide + H2O => 2,5-Dichloro-4-oxohex-2-enedioate + H+  (cytosol)
   Genes: nvn:NVIE_024180 or xba:C7S18_18470 or llu:AKJ09_01258 or srub:C2R22_03425 or hyr:BSY239_2371

11. 2,3,5-trichlorodienelactone lactonohydrolase, EC 3.1.1.45
   2,3,5-Trichlorodienelactone + H2O => 2,3,5-Trichloromaleylacetate + H+  (cytosol)
   Genes: nvn:NVIE_024180 or xba:C7S18_18470 or llu:AKJ09_01258 or srub:C2R22_03425 or hyr:BSY239_2371

12. rxn02969, EC 1.13.11.1
   4-Chlorocatechol + O2 => 3-Chloro-cis,cis-muconate + 2 H+  (cytosol)
   Genes: ppu:PP_3713 or ppf:Pput_2549

13. tetrachlorocatechol:oxygen 1,2-oxidoreductase, EC 1.13.11.1
   Tetrachloro-1,2-benzenediol + O2 => Tetrachloro-cis,cis-muconate + H+  (cytosol)
   Genes: ppu:PP_3713 or ppf:Pput_2549

14. rxn03706, EC 1.13.11.2
   O2 + 4-Chlorocatechol => 5-Chloro-2-hydroxymuconic semialdehyde + H+  (cytosol)
   Genes: fre:Franean1_3736

Genes: gau:GAU_1241, dia:Dtpsy_1592, nvn:NVIE_024180, xba:C7S18_18470, llu:AKJ09_01258, srub:C2R22_03425, hyr:BSY239_2371, pmot:X970_14940, ppw:PputW619_2705, bfz:BAU07_06620, mms:mma_0898, ppu:PP_3713, ppf:Pput_2549, fre:Franean1_3736

Subsystem: Chlorocyclohexane and chlorobenzene degradation